# Amino sugar and nucleotide sugar metabolism - Cellulophaga baltica NN016038
KEGG pathway cbal00520
Organism: Cellulophaga baltica NN016038 (Prokaryotes > Bacteria > Bacteroidota > Cellulophaga)
Projected from a reference pathway through KEGG orthologs, so not all of it need apply to this organism.
Class: Metabolism > Glycan biosynthesis and metabolism

## GDP-Man biosynthesis, Fru-6P => GDP-Man (module M01000, complete in this genome)
1) D-Fructose 6-phosphate <=> D-Mannose 6-phosphate. D-Mannose 6-phosphate <=> D-Fructose 6-phosphate (R00772, EC 5.3.1.8). Catalysed by mannose-6-phosphate isomerase: M667_09325.
2) D-Mannose 6-phosphate <=> D-Mannose 1-phosphate (R01818, EC 5.4.2.8). Catalysed by phosphomannomutase: M667_15510.
3) D-Mannose 1-phosphate <=> GDP-mannose. GTP + D-Mannose 1-phosphate <=> Diphosphate + GDP-mannose (R00885, EC 2.7.7.13). Catalysed by mannose-1-phosphate guanylyltransferase: M667_01640.

## UDP-Gal biosynthesis, Gal => UDP-Gal (module M00554, complete in this genome)
1) alpha-D-Galactose => alpha-D-Galactose 1-phosphate. ATP + alpha-D-Galactose <=> ADP + alpha-D-Galactose 1-phosphate (R01092, EC 2.7.1.6). Catalysed by galactokinase: M667_00185.
2) alpha-D-Galactose 1-phosphate <=> UDP-alpha-D-galactose. UDP-glucose + alpha-D-Galactose 1-phosphate <=> D-Glucose 1-phosphate + UDP-alpha-D-galactose (R00955, EC 2.7.7.12). Catalysed by UDPglucose--hexose-1-phosphate uridylyltransferase: M667_00190.

## UDP-GlcA/GalA biosynthesis, UDP-Glc => UDP-GlcA => UDP-GalA (module M00999, complete in this genome)
1) UDP-glucose => UDP-glucuronate. UDP-glucose + H2O + 2 NAD+ <=> UDP-glucuronate + 2 NADH + 2 H+ (R00286, EC 1.1.1.22). Catalysed by UDPglucose 6-dehydrogenase: M667_12400.
2) UDP-glucuronate <=> UDP-D-galacturonate (R01385, EC 5.1.3.6). Catalysed by UDP-glucuronate 4-epimerase: M667_12395.

## UDP-MurNAc biosynthesis, Fru-6P => UDP-MurNAc (module M00995, partly present)
1) D-Fructose 6-phosphate => D-Glucosamine 6-phosphate. L-Glutamine + D-Fructose 6-phosphate <=> L-Glutamate + D-Glucosamine 6-phosphate (R00768, EC 2.6.1.16). Catalysed by glutamine---fructose-6-phosphate transaminase (isomerizing): M667_03600.
2) D-Glucosamine 6-phosphate <=> alpha-D-Glucosamine 1-phosphate. Reaction R02060. No gene is listed for this step.
3) alpha-D-Glucosamine 1-phosphate => N-Acetyl-alpha-D-glucosamine 1-phosphate. Reaction R05332. No gene is listed for this step.
4) N-Acetyl-alpha-D-glucosamine 1-phosphate => UDP-N-acetyl-alpha-D-glucosamine. Reaction R00416. No gene is listed for this step.
5) UDP-N-acetyl-alpha-D-glucosamine => UDP-N-acetyl-3-(1-carboxyvinyl)-D-glucosamine. Phosphoenolpyruvate + UDP-N-acetyl-alpha-D-glucosamine <=> UDP-N-acetyl-3-(1-carboxyvinyl)-D-glucosamine + Orthophosphate (R00660, EC 2.5.1.7). Catalysed by UDP-N-acetylglucosamine 1-carboxyvinyltransferase: M667_13550.
6) UDP-N-acetyl-3-(1-carboxyvinyl)-D-glucosamine => UDP-N-acetylmuramate. UDP-N-acetylmuramate + NAD+ <=> UDP-N-acetyl-3-(1-carboxyvinyl)-D-glucosamine + NADH + H+ (R03191, EC 1.3.1.98). Catalysed by UDP-N-acetylmuramate dehydrogenase: M667_08910. Alternatively: UDP-N-acetylmuramate + NADP+ <=> UDP-N-acetyl-3-(1-carboxyvinyl)-D-glucosamine + NADPH + H+ (R03192, EC 1.3.1.98). Catalysed by UDP-N-acetylmuramate dehydrogenase: M667_08910.

## UDP-Glc biosynthesis, Glc => UDP-Glc (module M00549, partly present)
1) alpha-D-Glucose => alpha-D-Glucose 6-phosphate. Polyphosphate + alpha-D-Glucose <=> Polyphosphate + alpha-D-Glucose 6-phosphate (R02189, EC 2.7.1.63). Catalysed by polyphosphate glucokinase: M667_00530.
2) alpha-D-Glucose 6-phosphate <=> D-Glucose 1-phosphate. D-Glucose 1-phosphate <=> alpha-D-Glucose 6-phosphate (R00959, EC 5.4.2.2). Catalysed by phosphoglucomutase: M667_18220.
3) D-Glucose 1-phosphate <=> UDP-glucose. Reaction R00289. No gene is listed for this step.

## Further reactions
1,6-Anhydro-N-acetyl-beta-muramate => N-Acetylmuramic acid 6-phosphate. ATP + 1,6-Anhydro-N-acetyl-beta-muramate + H2O <=> ADP + N-Acetylmuramic acid 6-phosphate (R12755, EC 2.7.1.170). Catalysed by anhydro-N-acetylmuramic acid kinase: M667_13110.
UDP-glucose <=> UDP-alpha-D-galactose (R00291, EC 5.1.3.2). Catalysed by UDP-glucose 4-epimerase: M667_07385.
D-Glucosamine 6-phosphate => D-Fructose 6-phosphate. D-Glucosamine 6-phosphate + H2O <=> D-Fructose 6-phosphate + Ammonia (R00765, EC 3.5.99.6). Catalysed by glucosamine-6-phosphate deaminase: M667_13130.
Chitobiose => N-Acetyl-D-glucosamine. Chitobiose + H2O <=> 2 N-Acetyl-D-glucosamine (R00022, EC 3.2.1.52). Catalysed by beta-N-acetylhexosaminidase: M667_12265, M667_13115; hexosaminidase: M667_18935.
N-Acetylmuramic acid 6-phosphate <=> N-Acetyl-D-glucosamine 6-phosphate. (R)-Lactate + N-Acetyl-D-glucosamine 6-phosphate <=> N-Acetylmuramic acid 6-phosphate + H2O (R08555, EC 4.2.1.126). Catalysed by N-acetylmuramic acid 6-phosphate etherase: M667_13140.
alpha-D-Glucose 6-phosphate <=> beta-D-Fructose 6-phosphate (R02740, EC 5.3.1.9). Catalysed by glucose-6-phosphate isomerase: pgi (M667_03760).
alpha-D-Glucose 6-phosphate <=> D-Fructose 6-phosphate (R13199, EC 5.3.1.9). Catalysed by glucose-6-phosphate isomerase: pgi.
1,4-beta-D-Xylan => D-Xylose. D-Xylose + 1,4-beta-D-Xylan <=> 1,4-beta-D-Xylan + H2O (R01433, EC 3.2.1.37). Catalysed by xylan 1,4-beta-xylosidase: M667_00015.
GDP-L-fucose <=> GDP-4-dehydro-6-deoxy-D-mannose. GDP-L-fucose + NADP+ <=> GDP-4-dehydro-6-deoxy-D-mannose + NADPH + H+ (R05692, EC 1.1.1.271). Catalysed by GDP-L-fucose synthase: M667_03465.
D-Fructose => D-Fructose 6-phosphate. ATP + D-Fructose <=> ADP + D-Fructose 6-phosphate (R00760, EC 2.7.1.4). Catalysed by fructokinase: M667_10675, M667_10190.

## Other genes on the map
M667_07380: Pleiotropic regulatory protein [K13017; EC 2.6.1.98]
M667_12390: UDP-N-acetyl-D-galactosamine dehydrogenase [K02474; EC 1.1.1.136, 1.1.1.-]
M667_03460: GDP-mannose 4,6-dehydratase [K01711; EC 4.2.1.47]

## Modules complete in this genome
UDP-Gal biosynthesis, Gal => UDP-Gal (M00554)
UDP-GlcA/GalA biosynthesis, UDP-Glc => UDP-GlcA => UDP-GalA (M00999)
GDP-Man biosynthesis, Fru-6P => GDP-Man (M01000)
